dTDP-L-rhamnose biosynthesis in Hapterophycus canaliculatus
Subsystem of phaeogem Hapterophycus canaliculatus MALE, a genome-scale metabolic model of Hapterophycus canaliculatus. It holds 4 reactions and 29 genes.

reaction | equation | compartment | EC | gene rule | PMID
DTDPDEHYRHAMREDUCT-RXN: dTDP-4-dehydrorhamnose reductase | dTDP-β-L-rhamnose + NADP+ <-> H+ + dTDP-4-dehydro-β-L-rhamnose + NADPH | cytosol | - | (H_canaliculatus_M_contigs21914_1_1 and H_canaliculatus_M_contigs13965_1_1) or (H_canaliculatus_M_contigs9983_1_1) or (H_canaliculatus_M_contigs9983_1_1 and H_canaliculatus_M_contigs21914_1_1 and H_canaliculatus_M_contigs13965_1_1 and H_canaliculatus_M_contigs31904_1_1) or (H_canaliculatus_M_contigs9983_1_1 and H_canaliculatus_M_contigs31904_1_1) or (H_canaliculatus_M_contigs70861_1_1) | -
DTDPGLUCDEHYDRAT-RXN: dTDPglucose 4,6-hydro-lyase | dTDP-α-D-glucose -> dTDP-4-dehydro-6-deoxy-α-D-glucopyranose + H2O | cytosol | - | (H_canaliculatus_M_contigs9983_1_1) or (H_canaliculatus_M_contigs22880_1_1) or (H_canaliculatus_M_contigs4797_2_1) or (H_canaliculatus_M_contigs21914_1_1 and H_canaliculatus_M_contigs13965_1_1) or (H_canaliculatus_M_contigs12615_1_1 and H_canaliculatus_M_contigs43279_1_1) or (H_canaliculatus_M_contigs9983_1_1 and H_canaliculatus_M_contigs21914_1_1 and H_canaliculatus_M_contigs13965_1_1 and H_canaliculatus_M_contigs31904_1_1) or (H_canaliculatus_M_contigs45082_1_1 and H_canaliculatus_M_contigs4797_2_1) or (H_canaliculatus_M_contigs12615_1_1) or (H_canaliculatus_M_contigs9983_1_1 and H_canaliculatus_M_contigs31904_1_1) or (H_canaliculatus_M_contigs63075_1_1 and H_canaliculatus_M_contigs43279_1_1 and H_canaliculatus_M_contigs12615_1_1 and H_canaliculatus_M_contigs22880_1_1) or (H_canaliculatus_M_contigs45082_1_1) | -
DTDPDEHYDRHAMEPIM-RXN: dTDP-4-dehydrorhamnose 3,5-epimerase | dTDP-4-dehydro-6-deoxy-α-D-glucopyranose -> dTDP-4-dehydro-β-L-rhamnose | cytosol | - | (H_canaliculatus_M_contigs9983_1_1 and H_canaliculatus_M_contigs31904_1_1) or (H_canaliculatus_M_contigs9983_1_1 and H_canaliculatus_M_contigs21914_1_1 and H_canaliculatus_M_contigs13965_1_1 and H_canaliculatus_M_contigs31904_1_1) or (H_canaliculatus_M_contigs21914_1_1 and H_canaliculatus_M_contigs13965_1_1) or (H_canaliculatus_M_contigs9983_1_1) | -
PHOSPHOGLUCMUT-RXN: phosphoglucomutase | α-D-glucopyranose 1-phosphate <-> D-glucopyranose 6-phosphate | cytosol | - | (H_canaliculatus_M_contigs22908_1_1) or (H_canaliculatus_M_contigs32088_1_1 and H_canaliculatus_M_contigs57639_1_1 and H_canaliculatus_M_contigs40547_1_1 and H_canaliculatus_M_contigs14832_1_1) or (H_canaliculatus_M_contigs60027_2_1) or (H_canaliculatus_M_contigs11889_1_3 and H_canaliculatus_M_contigs4867_1_1 and H_canaliculatus_M_contigs6718_1_2) or (H_canaliculatus_M_contigs32088_1_1) or (H_canaliculatus_M_contigs11889_1_3 and H_canaliculatus_M_contigs6718_1_2) or (H_canaliculatus_M_contigs6718_1_2) or (H_canaliculatus_M_contigs25646_1_2) or (H_canaliculatus_M_contigs10701_1_2) or (H_canaliculatus_M_contigs11889_1_3) or (H_canaliculatus_M_contigs50115_1_1) or (H_canaliculatus_M_contigs32088_1_1 and H_canaliculatus_M_contigs14832_1_1) or (H_canaliculatus_M_contigs25420_1_1 and H_canaliculatus_M_contigs60027_2_1) or (H_canaliculatus_M_contigs22908_1_1 and H_canaliculatus_M_contigs44570_2_1 and H_canaliculatus_M_contigs9339_1_2) or (H_canaliculatus_M_contigs40547_1_1) or (H_canaliculatus_M_contigs3639_1_1) or (H_canaliculatus_M_contigs41505_1_1 and H_canaliculatus_M_contigs10701_1_2) or (H_canaliculatus_M_contigs14832_1_1) or (H_canaliculatus_M_contigs70353_1_1) or (H_canaliculatus_M_contigs4867_1_1) or (H_canaliculatus_M_contigs41505_1_1) or (H_canaliculatus_M_contigs57639_1_1) | -

Genes: H_canaliculatus_M_contigs9983_1_1, H_canaliculatus_M_contigs31904_1_1, H_canaliculatus_M_contigs21914_1_1, H_canaliculatus_M_contigs13965_1_1, H_canaliculatus_M_contigs70861_1_1, H_canaliculatus_M_contigs22880_1_1, H_canaliculatus_M_contigs4797_2_1, H_canaliculatus_M_contigs12615_1_1, H_canaliculatus_M_contigs43279_1_1, H_canaliculatus_M_contigs45082_1_1, H_canaliculatus_M_contigs63075_1_1, H_canaliculatus_M_contigs22908_1_1, H_canaliculatus_M_contigs32088_1_1, H_canaliculatus_M_contigs57639_1_1, H_canaliculatus_M_contigs40547_1_1, H_canaliculatus_M_contigs14832_1_1, H_canaliculatus_M_contigs60027_2_1, H_canaliculatus_M_contigs11889_1_3, H_canaliculatus_M_contigs4867_1_1, H_canaliculatus_M_contigs6718_1_2, H_canaliculatus_M_contigs25646_1_2, H_canaliculatus_M_contigs10701_1_2, H_canaliculatus_M_contigs50115_1_1, H_canaliculatus_M_contigs25420_1_1, H_canaliculatus_M_contigs44570_2_1, H_canaliculatus_M_contigs9339_1_2, H_canaliculatus_M_contigs3639_1_1, H_canaliculatus_M_contigs41505_1_1, H_canaliculatus_M_contigs70353_1_1